A KEGG organism pathway
Organism: Rhodococcus sacchari (Prokaryotes > Bacteria > Actinomycetota > Rhodococcus)
Genes are placed on KEGG's reference pathway by orthology. The organism may not use every step.
Only part of this genome's gene assignments is listed here.

Reaction sequence 1 (genes listed for only part of it):
(1) D-Glucose 1-phosphate => UDP-glucose. Reaction R00289.
(2) UDP-glucose => Amylose. UDP-glucose + Amylose <=> UDP + Amylose (R00292, EC 2.4.1.11). Catalysed by glycogen synthase: OED52_13280.
(3) From the substrate of step 1: D-Glucose 1-phosphate => ADP-glucose. ATP + D-Glucose 1-phosphate <=> Diphosphate + ADP-glucose (R00948, EC 2.7.7.27). Catalysed by glucose-1-phosphate adenylyltransferase: glgC (OED52_05825).
(4) ADP-glucose => Amylose. Reaction R02421.
(5) Amylose <=> Starch (R02110, EC 2.4.1.18). Catalysed by 1,4-alpha-glucan branching enzyme: glgB (OED52_07505).

Reaction sequence 2 (genes listed for only part of it):
(1) D-Glucose 1-phosphate => ADP-glucose. Reaction R00948 (glgC), as in step 3 of reaction sequence 1.
(2) ADP-glucose => Amylose. Reaction R02421.
(3) Amylose => Starch. Reaction R02110 (glgB), as in step 5 of reaction sequence 1.
(4) Starch => Maltodextrin. Starch + n H2O <=> (n+1) Maltodextrin (R11261, EC 3.2.1.68). Catalysed by isoamylase: glgX (OED52_12035), glgX (OED52_13330).
(5) Maltodextrin <=> 1-alpha-D-[(1->4)-alpha-D-Glucosyl](n-1)-alpha-D-glucopyranoside (R01824, EC 5.4.99.15). Catalysed by (1->4)-alpha-D-glucan 1-alpha-D-glucosylmutase: treY (OED52_12040).
(6) 1-alpha-D-[(1->4)-alpha-D-Glucosyl](n-1)-alpha-D-glucopyranoside => alpha,alpha-Trehalose. 1-alpha-D-[(1->4)-alpha-D-Glucosyl](n-1)-alpha-D-glucopyranoside + H2O <=> alpha,alpha-Trehalose + Maltodextrin (R11256, EC 3.2.1.141). Catalysed by maltooligosyltrehalose trehalohydrolase: treZ (OED52_12070).

Reaction sequence 3:
(1) Starch => D-Glucose 1-phosphate. Starch + Orthophosphate <=> Amylose + D-Glucose 1-phosphate (R02111, EC 2.4.1.1). Catalysed by glycogen phosphorylase: glgP (OED52_07515); 4-alpha-glucanotransferase: malQ (OED52_07060).
(2) D-Glucose 1-phosphate <=> D-Glucose 6-phosphate (R08639, EC 5.4.2.2). Catalysed by phosphoglucomutase: pgm (OED52_13520).

Further reactions:
- D-Glucose => D-Glucose 6-phosphate. ATP + D-Glucose <=> ADP + D-Glucose 6-phosphate (R00299, EC 2.7.1.2). Catalysed by glucokinase: OED52_18145.
- D-Glucose 6-phosphate <=> D-Fructose 6-phosphate (R00771, EC 5.3.1.9). Catalysed by glucose-6-phosphate isomerase: pgi (OED52_04405), pgi (OED52_18590).
- alpha,alpha'-Trehalose 6-phosphate => alpha,alpha-Trehalose. alpha,alpha'-Trehalose 6-phosphate + H2O <=> alpha,alpha-Trehalose + Orthophosphate (R02778, EC 3.1.3.12). Catalysed by trehalose 6-phosphate phosphatase: otsB (OED52_10715).
- D-Glucose 1-phosphate + ADP-glucose => alpha-Maltose 1-phosphate. ADP-glucose + D-Glucose 1-phosphate <=> ADP + alpha-Maltose 1-phosphate (R11530, EC 2.4.1.342). Catalysed by alpha-maltose-1-phosphate synthase: glgA (OED52_05815).
- Cellobiose => D-Glucose. Cellobiose + H2O <=> 2 D-Glucose (R00306, EC 3.2.1.21). Catalysed by beta-glucosidase: OED52_06425.
- Cellodextrin => Cellobiose + D-Glucose. Cellodextrin + (n-2) H2O <=> (n-2) D-Glucose + Cellobiose (R02887, EC 3.2.1.21). Catalysed by beta-glucosidase: OED52_06425.
- Starch <=> Dextrin + Maltose (R02112, EC 3.2.1.1). Catalysed by maltose alpha-D-glucosyltransferase / alpha-amylase: treS (OED52_03620).
- Maltose <=> alpha,alpha-Trehalose (R01557, EC 5.4.99.16). Catalysed by maltose alpha-D-glucosyltransferase / alpha-amylase: treS.
- Maltose => D-Glucose + Amylose. Amylose + n D-Glucose <=> n Maltose (R05196, EC 2.4.1.25). Catalysed by 4-alpha-glucanotransferase: malQ.
- Maltose => alpha-Maltose 1-phosphate. ATP + Maltose <=> ADP + alpha-Maltose 1-phosphate (R09945, EC 2.7.1.175). Catalysed by maltokinase: OED52_03615.
- Maltodextrin => Maltose. Maltodextrin + H2O <=> Maltose (R11262, EC 3.2.1.1). Catalysed by maltose alpha-D-glucosyltransferase / alpha-amylase: treS.
- beta-D-Glucoside => D-Glucose. beta-D-Glucoside + H2O <=> D-Glucose + ROH (R03527, EC 3.2.1.21). Catalysed by beta-glucosidase: OED52_06425.

This pathway is Starch and sucrose metabolism - Rhodococcus sacchari.
KEGG pathway rsf00500
Class: Metabolism > Carbohydrate metabolism

Modules complete in this genome:
- Glycogen biosynthesis, glucose-1P => glycogen/starch (M00854)
